Hypericibacter-adhaerens (paromita98/RECONSTRUCTION-OF-GENOME-SCALE-METABOLIC-MODEL): L-serine biosynthesis II
Organism: Hypericibacter adhaerens
3 reactions and 1 gene.

1. L-Serine:glyoxylate aminotransferase, EC 2.6.1.45
   Glyoxalate + L-Serine ⇌ Glycine + Hydroxypyruvate  (cytosol)

2. D-Glycerate:NAD+ 2-oxidoreductase, EC 1.1.1.26
   NAD + Glycerate ⇌ H+ + NADH + Hydroxypyruvate  (cytosol)
   Genes: NZ_CP042582_1_513256_512321

3. D-Glycerate:NADP+ 2-oxidoreductase, EC 1.1.1.81
   NADP + Glycerate ⇌ H+ + NADPH + Hydroxypyruvate  (cytosol)
   Genes: NZ_CP042582_1_513256_512321